Solute transport > carrier-mediated transport > IT superfamily > DASS family > dicarboxylate:malate antiporter (DIT)
Gossypium hirsutum, MapMan bin assignment (PLAZA 5.0)

Identifier: 24.2.7.1.2
Parent bin: Solute transport > carrier-mediated transport > IT superfamily > DASS family

Genes assigned to this bin (6):
- Gohir.A03G175400
- Gohir.A09G114600
- Gohir.A13G069000
- Gohir.D02G199100
- Gohir.D09G111300
- Gohir.D13G053000
